# Chromatin organisation > post-translational histone modification > histone deacetylation > HD1 histone deacetylase family > class-I histone deacetylase activities > SNL-HDA19 histone deacetylase complex > associated component SAP30

Organism: Erigeron canadensis
Source: MapMan bin assignment (PLAZA 5.0)

Genes assigned to this bin (4):
- ECA246G0546
- ECA232G2627
- ECA246G0192
- ECA240G2159

Identifier: 12.3.2.1.1.2.4
Parent bin: Chromatin organisation > post-translational histone modification > histone deacetylation > HD1 histone deacetylase family > class-I histone deacetylase activities > SNL-HDA19 histone deacetylase complex
